Organism: Halorientalis pallida. Proteins placed by automatic annotation (unreviewed entries).

Sub-pathway: UDP from UMP (UMPK route)
Step 1 of 1: UMP kinase (EC 2.7.4.22). Genes: pyrH (EAF64_16540, A0A498KS36)
  UMP + ATP = UDP + ADP [RHEA:24400]

Sub-pathway: CTP from UDP
Step 2 of 2: CTP synthase (glutamine hydrolyzing) (EC 6.3.4.2). Genes: pyrG (EAF64_04260, A0A498L7V3)
  UTP + L-glutamine + ATP + H2O = CTP + L-glutamate + ADP + phosphate + 2 H(+) [RHEA:26426]
  L-glutamine + H2O = L-glutamate + NH4(+) [RHEA:15889]
  UTP + NH4(+) + ATP = CTP + ADP + phosphate + 2 H(+) [RHEA:16597]

Pathway: CTP biosynthesis via de novo pathway (pyrimidine metabolism) in Halorientalis pallida.
